One subsystem of AGORA2 Achromobacter xylosoxidans ERR2221246, a genome-scale metabolic model of Achromobacter xylosoxidans ERR2221246, version 2.01: 10 reactions and 2 genes.

- ATP + Cobinamide + H+ <-> Adenosyl cobinamide + triphosphate(5-) in the cytosol. Cobinamide adenyltransferase (EC 2.5.1.17), no gene assigned.
- Adenosyl cobinamide + ATP -> Adenosyl cobinamide phosphate + ADP + H+ in the cytosol. Adenosyl cobinamide kinase (EC 2.7.1.156), no gene assigned.
- Adenosyl cobinamide phosphate + GTP + H+ -> Adenosine-GDP-cobinamide + Diphosphate in the cytosol. Adenosyl cobinamide phosphate guanyltransferase (EC 2.7.1.156), no gene assigned.
- Adenosine-GDP-cobinamide + N1-(alpha-D-ribosyl)-5,6-dimethylbenzimidazole -> Adenosylcobalamin + GMP + H+ in the cytosol. Adenosylcobalamin 5-phosphate synthase (EC 3.1.3.73), no gene assigned.
- 2 S-Adenosyl-L-methionine + Coproporphyrinogen III -> 2 CO2 + 2 5-Deoxyadenosine + 2 L-methionine + Protoporphyrinogen IX in the cytosol. Oxygen Independent coproporphyrinogen-III oxidase (EC 1.3.99.22), encoded by ERR2221246.contigs.RAST.CDS.1920.
- N1-(5-Phospho-alpha-D-ribosyl)-5,6-dimethylbenzimidazole + H2O -> phosphate + N1-(alpha-D-ribosyl)-5,6-dimethylbenzimidazole in the cytosol. alpha-ribazole 5-phosphate phosphatase (EC 3.1.3.-), no gene assigned.
- S-Adenosyl-L-methionine + Uroporphyrinogen III <-> S-Adenosyl-L-homocysteine + H+ + Precorrin 1 in the cytosol. S adenosyl L methionine uroporphyrinogen III C methyltransferase, encoded by ERR2221246.contigs.RAST.CDS.124.
- S-Adenosyl-L-methionine + Precorrin 1 <-> S-Adenosyl-L-homocysteine + dihydrosirohydrochlorin in the cytosol. S adenosyl L methionine precorrin 1 C methyltransferase, encoded by ERR2221246.contigs.RAST.CDS.124.
- dihydrosirohydrochlorin + NAD+ -> H+ + NADH + sirohydrochlorin in the cytosol. sirohydrochlorin dehydrogenase (NAD) (EC 1.3.1.76, 2.1.1.107), no gene assigned.
- Fe2+ + sirohydrochlorin -> 3 H+ + Siroheme in the cytosol. sirohydrochlorin ferrochelatase (EC 2.1.1.107, 1.3.1.76, 4.99.1.4), encoded by ERR2221246.contigs.RAST.CDS.124.

Genes: ERR2221246.contigs.RAST.CDS.1920, ERR2221246.contigs.RAST.CDS.124

Subsystem: Vitamin B12 metabolism